Glutathione biosynthesis in Secundilactobacillus collinoides

Class: Sulfur metabolism. Proteins placed by automatic annotation (unreviewed entries).

Sub-pathway: glutathione from L-cysteine and L-glutamate
Step 1 of 2: glutamate--cysteine ligase (EC 6.3.2.2). Genes: TY91_06675 (A0A166H4F7)
  L-cysteine + L-glutamate + ATP = gamma-L-glutamyl-L-cysteine + ADP + phosphate + H(+) [RHEA:13285]
